Riboflavin biosynthesis in Salegentibacter salinarum

Class: Cofactor biosynthesis. Proteins placed by automatic annotation (unreviewed entries).

Sub-pathway: 2-hydroxy-3-oxobutyl phosphate from D-ribulose 5-phosphate
Step 1 of 1: 3,4-dihydroxy-2-butanone-4-phosphate synthase (EC 4.1.99.12). Genes: ribB (APR41_12715, A0A2N0U1K7)
  D-ribulose 5-phosphate = (2S)-2-hydroxy-3-oxobutyl phosphate + formate + H(+) [RHEA:18457]

Sub-pathway: 5-amino-6-(D-ribitylamino)uracil from GTP
Step 2 of 4: diaminohydroxyphosphoribosylaminopyrimidine deaminase (EC 3.5.4.26); 5-amino-6-(5-phosphoribosylamino)uracil reductase (EC 1.1.1.193). Genes: APR41_14810 (A0A2N0TZS0)
  2,5-diamino-6-hydroxy-4-(5-phosphoribosylamino)-pyrimidine + H2O + H(+) = 5-amino-6-(5-phospho-D-ribosylamino)uracil + NH4(+) [RHEA:21868]
  5-amino-6-(5-phospho-D-ribitylamino)uracil + NADP(+) = 5-amino-6-(5-phospho-D-ribosylamino)uracil + NADPH + H(+) [RHEA:17845]

Sub-pathway: riboflavin from 2-hydroxy-3-oxobutyl phosphate and 5-amino-6-(D-ribitylamino)uracil
Step 1 of 2: 6,7-dimethyl-8-ribityllumazine synthase (EC 2.5.1.78). Genes: ribH (APR41_08415, A0A2N0TQ14)
  (2S)-2-hydroxy-3-oxobutyl phosphate + 5-amino-6-(D-ribitylamino)uracil = 6,7-dimethyl-8-(1-D-ribityl)lumazine + phosphate + 2 H2O + H(+) [RHEA:26152]
